A KEGG organism pathway
Organism: Lysinibacter sp. HNR (Prokaryotes > Bacteria > Actinomycetota > Lysinibacter)
Derived from the reference map by orthology, which does not show that the pathway is active here.
Only part of this genome's gene assignments is listed here.

[Reactions]
  D-Arginine => D-Ornithine. D-Arginine + H2O <=> D-Ornithine + Urea (R02458, EC 3.5.3.10). Catalysed by guanidinobutyrase / D-arginase: speB (FrondiHNR_01735).
  L-Alanine <=> D-Alanine (R00401, EC 5.1.1.1). Catalysed by alanine racemase: alr (FrondiHNR_09580).
  D-Alanine => D-Alanyl-D-alanine. ATP + 2 D-Alanine <=> ADP + Orthophosphate + D-Alanyl-D-alanine (R01150, EC 6.3.2.4). Catalysed by D-alanine-D-alanine ligase: FrondiHNR_05640.
  D-Glutamine => D-Glutamate. D-Glutamine + H2O <=> D-Glutamate + Ammonia (R01579, EC 3.5.1.2). Catalysed by glutaminase: glsA (FrondiHNR_08485); phosphoribosylformylglycinamidine synthase subunit PurQ / glutaminase: purQ (FrondiHNR_02045).
  D-Glutamate => UDP-N-acetylmuramoyl-L-alanyl-D-glutamate. ATP + UDP-N-acetylmuramoyl-L-alanine + D-Glutamate <=> ADP + Orthophosphate + UDP-N-acetylmuramoyl-L-alanyl-D-glutamate (R02783, EC 6.3.2.9). Catalysed by UDP-N-acetylmuramoylalanine--D-glutamate ligase: murD (FrondiHNR_08265).
  L-Glutamate <=> D-Glutamate (R00260, EC 5.1.1.3). Catalysed by glutamate racemase: murI (FrondiHNR_10320).
  LL-2,6-Diaminoheptanedioate <=> meso-2,6-Diaminoheptanedioate (R02735, EC 5.1.1.7). Catalysed by diaminopimelate epimerase: dapF (FrondiHNR_05030).
  meso-2,6-Diaminoheptanedioate => L-Lysine. meso-2,6-Diaminoheptanedioate <=> L-Lysine + CO2 (R00451, EC 4.1.1.20). Catalysed by diaminopimelate decarboxylase: lysA (FrondiHNR_09165).

The pathway described above: D-Amino acid metabolism - Lysinibacter sp. HNR
KEGG pathway lyh00470
Class: Metabolism > Metabolism of other amino acids
